Pathway: Dorso-ventral axis formation - Maylandia zebra (zebra mbuna)
KEGG pathway mze04320
Organism: Maylandia zebra (zebra mbuna) (Eukaryotes > Animals > Fishes > other Teleostei)
Projected from a reference pathway through KEGG orthologs, so not all of it need apply to this organism.
Class: Organismal Systems > Development and regeneration

Interactions and regulation (reference wiring, genes placed by orthology):
Key: -> activation, -| inhibition, => induced expression, =| repressed expression, --- binding, -+- dissociation, ..> indirect effect, -/- lost interaction, ... state change.
egfra/101477281 [EGFR] -> grb2b/101477192 [GRB2]
sos2/sos1 --- grb2b/101477192 [GRB2]
kras/zgc:55558 --- grb2b/101477192 [GRB2]
kras/zgc:55558 -> braf
braf phosphorylates map2k1
map2k1 phosphorylates mapk3/mapk1
mapk3/mapk1 phosphorylates ets1
mapk3/mapk1 -| etv6/etv7

Genes:
piwil1 (101470570): piwi-like protein 1 [K02156]
piwil2 (101478699): piwi-like protein 2 [K02156]
112431198: aubergine [K02156]
112436304: aubergine [K02156]
fmn2b (101472409): formin-2 [K02184]
fmn2a (101487934): formin-2 [K02184]
notch1b (101473768): Notch 1 [K02599]
notch1a (101481146): Notch 1 [K02599]
cpeb3 (101466904): cytoplasmic polyadenylation element-binding protein [K02602]
cpeb4b (101475741): cytoplasmic polyadenylation element-binding protein [K02602]
101481078: cytoplasmic polyadenylation element-binding protein [K02602]
101482364: cytoplasmic polyadenylation element-binding protein [K02602]
cpeb2 (101483979): cytoplasmic polyadenylation element-binding protein [K02602]
ets1 (101467539): protein C-ets-1 isoform X2 [K02678]
sos2 (101471030): son of sevenless homolog 2 [K03099]
sos1 (101471853): son of sevenless homolog 1 [K03099]
etv6 (101482441): transcription factor ETV6 isoform X1 [K03211]
etv7 (101484072): transcription factor ETV7 isoform X1 [K03211]
101477281: melanoma receptor tyrosine-protein kinase [K04361; EC 2.7.10.1]
egfra (101483528): epidermal growth factor receptor [K04361; EC 2.7.10.1]
grb2b (101467818): growth factor receptor-bound protein 2 [K04364]
101477192: GRB2-related adaptor protein 2 isoform X1 [K04364]
braf (101476445): serine/threonine-protein kinase B-raf isoform X1 [K04365; EC 2.7.11.1]
map2k1 (101465184): dual specificity mitogen-activated protein kinase kinase 1 [K04368; EC 2.7.12.2]
mapk3 (101474234): mitogen-activated protein kinase 1 [K04371; EC 2.7.11.24]
mapk1 (101486997): mitogen-activated protein kinase 1 [K04371; EC 2.7.11.24]
kras (101465888): GTPase KRas isoform X1 [K07827]
zgc:55558 (101485266): GTPase HRas [K07827]
notch2 (101471475): Notch 2 [K20994]
notch3 (101484507): neurogenic locus notch homolog protein 2 isoform X1 [K20995]
